Target: Tpgs1
Organism: Mus musculus (translated from human by orthology)
Evidence: text mining, prediction, high-throughput screens or automatic expansion of pathway diagrams; not curated as such by hand
Identifier: Q99MS8
Protein name: Tubulin polyglutamylase complex subunit 1

Text-mined or predicted regulation:
Transcription factors without a cited paper, each regulates transcription of Tpgs1: Cebpa, E2f1, Egr1, Esr1, Ets1, Foxp1, Hnf4a, Mitf, Runx1, Stat1, Tfap2c, Znf263 [PAZAR, DoRothEA confidence D]; Ctcf [ENCODE-proximal, PAZAR, DoRothEA confidence D]; Six5 [ENCODE-proximal, ReMap, DoRothEA confidence D]; Srf [ReMap, DoRothEA confidence D]; Yy1 [ENCODE-proximal]